Nitrate reduction (assimilation) in Verrucosispora sioxanthis

Class: Nitrogen metabolism. Proteins placed by automatic annotation (unreviewed entries).

Member: assimilatory sulfite reductase (ferredoxin) (EC 1.8.7.1). Genes: nirB (ENC19_15450, A0A6M1L486)
  hydrogen sulfide + 6 oxidized [2Fe-2S]-[ferredoxin] + 3 H2O = sulfite + 6 reduced [2Fe-2S]-[ferredoxin] + 7 H(+) [RHEA:23132]
